L-arabinan degradation in Fusarium denticulatum

Class: Glycan metabolism. Proteins placed by automatic annotation (unreviewed entries).

Other members. Genes: FDENT_12073 (A0A8H5TA92), FDENT_10799 (A0A8H5TM57), FDENT_4134 (A0A8H5XB19), FDENT_1162 (A0A8H5XIR4)
